Aeromonas_bestiarum_S23_bc23_testmultiplegenomes (TheMEMOLab/SalmonMicrobialGenomeAtlas_SMGA): Histidine metabolism
Organism: Aeromonas bestiarum
15 reactions and 17 genes.
The model file names no subsystems; reactions are grouped by the subsystem or pathway that their identifiers have in BiGG, VMH, KEGG or MetaCyc, so a group may be only a fragment of its pathway.

- ATP + 5-Phospho-alpha-D-ribose 1-diphosphate -> H+ + Diphosphate + 1-(5-Phosphoribosyl)-ATP in the cytosol. 1 5 phospho D ribosyl ATP diphosphate phospho alpha D ribosyl transferase (EC 2.4.2.17), encoded by Aeromonas_bestiarum_S23_bc23__testmultiplegenomes.RAST.CDS.1475.
- H2O + 1-(5-Phosphoribosyl)-ATP -> 2 H+ + Diphosphate + 1-(5-Phosphoribosyl)-AMP in the cytosol. Phosphoribosyl ATP pyrophosphohydrolase (EC 3.6.1.31), encoded by Aeromonas_bestiarum_S23_bc23__testmultiplegenomes.RAST.CDS.1486.
- H2O + 1-(5-Phosphoribosyl)-AMP <-> 1-(5-Phosphoribosyl)-5-[(5-phosphoribosylamino)methylideneamino]imidazole-4-carboxamide in the cytosol. 1 5 phospho D ribosyl AMP 1 6 hydrolase (EC 3.5.4.19), encoded by Aeromonas_bestiarum_S23_bc23__testmultiplegenomes.RAST.CDS.1486.
- H+ + 1-(5-Phosphoribosyl)-5-[(5-phosphoribosylamino)methylideneamino]imidazole-4-carboxamide <-> 5-[(5-phospho-1-deoxyribulos-1-ylamino)methylideneamino]-1-(5-phosphoribosyl)imidazole-4-carboxamide in the cytosol. N 5 Phospho D ribosylformimino 5 amino 1 5 phospho D ribosyl 4 imidazolecarboxamide ketol isomerase (EC 5.3.1.16), encoded by Aeromonas_bestiarum_S23_bc23__testmultiplegenomes.RAST.CDS.1480.
- L-Glutamine + 5-[(5-phospho-1-deoxyribulos-1-ylamino)methylideneamino]-1-(5-phosphoribosyl)imidazole-4-carboxamide -> 2 H+ + L-Glutamate + D-erythro-1-(Imidazol-4-yl)glycerol 3-phosphate + 5-Amino-1-(5-Phospho-D-ribosyl)imidazole-4-carboxamide in the cytosol. R04558 (EC 2.4.2.-, 4.1.3.-, 4.3.2.10), encoded by (Aeromonas_bestiarum_S23_bc23__testmultiplegenomes.RAST.CDS.1479 or Aeromonas_bestiarum_S23_bc23__testmultiplegenomes.RAST.CDS.640) or Aeromonas_bestiarum_S23_bc23__testmultiplegenomes.RAST.CDS.1485 or Aeromonas_bestiarum_S23_bc23__testmultiplegenomes.RAST.CDS.641.
- D-erythro-1-(Imidazol-4-yl)glycerol 3-phosphate -> H2O + 3-(Imidazol-4-yl)-2-oxopropyl phosphate in the cytosol. D erythro 1 Imidazol 4 ylglycerol 3 phosphate hydro lyase (EC 4.2.1.19), encoded by Aeromonas_bestiarum_S23_bc23__testmultiplegenomes.RAST.CDS.1478.
- 2-Oxoglutarate + L-Histidinol phosphate <-> L-Glutamate + 3-(Imidazol-4-yl)-2-oxopropyl phosphate in the cytosol. 5 Amino 2 oxopentanoate 2 oxoglutarate aminotransferase (EC 2.6.1.9), encoded by Aeromonas_bestiarum_S23_bc23__testmultiplegenomes.RAST.CDS.1477.
- L-Glutamate + Formamide -> H2O + N-Formimidoyl-L-glutamate in the cytosol. N Formimino L glutamate formiminohydrolase (EC 3.5.3.8), encoded by Aeromonas_bestiarum_S23_bc23__testmultiplegenomes.RAST.CDS.3379.
- H2O + H+ + 4-Imidazolone-5-propanoate -> N-Formimidoyl-L-glutamate in the cytosol. 4 imidazolone 5 propanoate amidohydrolase (EC 3.5.2.7), encoded by Aeromonas_bestiarum_S23_bc23__testmultiplegenomes.RAST.CDS.3380.
- H+ + 4-Imidazolone-5-propanoate <-> H2O + Urocanate in the cytosol. 4 5 Dihydro 4 oxo 5 imidazolepropanoate hydro lyase (EC 4.2.1.49), encoded by Aeromonas_bestiarum_S23_bc23__testmultiplegenomes.RAST.CDS.3378.
- H2O + L-Histidinol phosphate -> Phosphate + L-Histidinol in the cytosol. L Histidinol phosphate phosphohydrolase (EC 3.1.3.15), encoded by Aeromonas_bestiarum_S23_bc23__testmultiplegenomes.RAST.CDS.1478.
- Nicotinamide adenine dinucleotide + L-Histidinol <-> H+ + Nicotinamide adenine dinucleotide - reduced + histl_L in the cytosol. L Histidinol NAD plus oxidoreductase (EC 1.1.1.23), encoded by Aeromonas_bestiarum_S23_bc23__testmultiplegenomes.RAST.CDS.1476.
- H2O + Nicotinamide adenine dinucleotide + histl_L -> 2 H+ + Nicotinamide adenine dinucleotide - reduced + L-Histidine in the cytosol. L histidinal NAD plus oxidoreductase (EC 1.1.1.23), encoded by Aeromonas_bestiarum_S23_bc23__testmultiplegenomes.RAST.CDS.1476.
- L-Histidine -> Ammonium + Urocanate in the cytosol. L histidine ammonia lyase urocanate forming (EC 4.3.1.3), encoded by Aeromonas_bestiarum_S23_bc23__testmultiplegenomes.RAST.CDS.3377.
- H2O + Nicotinamide adenine dinucleotide + Imidazole-4-acetaldehyde -> 2 H+ + Nicotinamide adenine dinucleotide - reduced + Imidazole-4-acetate in the cytosol. Imidazole acetaldehyde NAD plus oxidoreductase (EC 1.2.1.3), encoded by Aeromonas_bestiarum_S23_bc23__testmultiplegenomes.RAST.CDS.2091 or Aeromonas_bestiarum_S23_bc23__testmultiplegenomes.RAST.CDS.3521 or Aeromonas_bestiarum_S23_bc23__testmultiplegenomes.RAST.CDS.2421.